Proteasome - Teleopsis dalmanni (Malaysian stalk-eyed fly)
KEGG pathway tda03050
Organism: Teleopsis dalmanni (Malaysian stalk-eyed fly) (Eukaryotes > Animals > Insects > Diptera)
Derived from the reference map by orthology, which does not show that the pathway is active here.
Class: Genetic Information Processing > Folding, sorting and degradation

Genes:
* 119685719: probable 26S proteasome non-ATPase regulatory subunit 3 [K03033]
* Rpn3 (119689002): probable 26S proteasome non-ATPase regulatory subunit 3 [K03033]
* 119680465: 26S proteasome non-ATPase regulatory subunit 9-like isoform X1 [K06693]
* 119680530: 26S proteasome non-ATPase regulatory subunit 9 isoform X1 [K06693]
* Rpn5 (119680570): 26S proteasome non-ATPase regulatory subunit 12 [K03035]
* Rpn6 (119678261): 26S proteasome non-ATPase regulatory subunit 11 isoform X1 [K03036]
* 119682299: 26S proteasome non-ATPase regulatory subunit 6 [K03037]
* Rpn7 (119684221): 26S proteasome non-ATPase regulatory subunit 6 [K03037]
* Rpn8 (119670328): 26S proteasome non-ATPase regulatory subunit 7 [K03038]
* 119677566: 26S proteasome non-ATPase regulatory subunit 13-like [K03039]
* 119683766: 26S proteasome non-ATPase regulatory subunit 13-like [K03039]
* 119684613: 26S proteasome non-ATPase regulatory subunit 14-like [K03030]
* 119684647: 26S proteasome non-ATPase regulatory subunit 14-like [K03030]
* Rpn11 (119687653): 26S proteasome non-ATPase regulatory subunit 14 [K03030]
* 119669385: 26S proteasome non-ATPase regulatory subunit 8-like [K03031]
* 119672748: 26S proteasome non-ATPase regulatory subunit 8-like [K03031]
* Sem1 (119661860): probable 26S proteasome complex subunit sem1 [K10881]
* Rpn10 (119671412): 26S proteasome non-ATPase regulatory subunit 4 [K03029]
* 119667813: 26S proteasome non-ATPase regulatory subunit 2-like isoform X1 [K03028]
* Rpn1 (119668093): 26S proteasome non-ATPase regulatory subunit 2 [K03028]
* 119669216: 26S proteasome non-ATPase regulatory subunit 2-like [K03028]
* Rpn2 (119677848): 26S proteasome non-ATPase regulatory subunit 1 isoform X1 [K03032]
* Rpn13 (119679487): proteasomal ubiquitin receptor ADRM1 homolog isoform X1 [K06691]
* Rpt1 (119678742): 26S proteasome regulatory subunit 7 [K03061]
* 119676530: 26S proteasome regulatory subunit 4-like [K03062]
* Rpt2 (119678563): 26S proteasome regulatory subunit 4 [K03062]
* 119666341: 26S proteasome regulatory subunit 8 [K03066]
* 119671035: 26S proteasome regulatory subunit 8 [K03066]
* Rpt4 (119671521): 26S proteasome regulatory subunit 10B [K03064]
* Rpt5 (119680005): 26S proteasome regulatory subunit 6A-B [K03065]
* Rpt3 (119672533): 26S proteasome regulatory subunit 6B [K03063]
* REG (119671044): proteasome activator complex subunit 3 [K06698]
* 119677869: proteasome subunit alpha type-6-like [K02730; EC 3.4.25.1]
* 119677870: proteasome subunit alpha type-6-like [K02730; EC 3.4.25.1]
* 119677871: proteasome subunit alpha type-6-like [K02730; EC 3.4.25.1]
* Prosalpha2 (119680361): proteasome subunit alpha type-2 [K02726; EC 3.4.25.1]
* 119663101: proteasome subunit alpha type-4-like [K02728; EC 3.4.25.1]
* 119665170: proteasome subunit alpha type-4-like [K02728; EC 3.4.25.1]
* 119668027: proteasome subunit alpha type-4-like [K02728; EC 3.4.25.1]
* 119672366: proteasome subunit alpha type-4-like [K02728; EC 3.4.25.1]
* 119672407: proteasome subunit alpha type-4-like [K02728; EC 3.4.25.1]
* Prosalpha3 (119683715): proteasome subunit alpha type-4 [K02728; EC 3.4.25.1]
* 119687798: proteasome subunit alpha type-4-like [K02728; EC 3.4.25.1]
* 119666540: proteasome subunit alpha type-7-like [K02731; EC 3.4.25.1]
* 119668937: proteasome subunit alpha type-7-1 [K02731; EC 3.4.25.1]
* Prosalpha4 (119668962): proteasome subunit alpha type-7-1 [K02731; EC 3.4.25.1]
* 119676791: proteasome subunit alpha type-2-like [K02731; EC 3.4.25.1]
* 119688248: proteasome subunit alpha type-7-1-like [K02731; EC 3.4.25.1]
* 119688255: proteasome subunit alpha type-7-1-like [K02731; EC 3.4.25.1]
* 119662495: proteasome subunit alpha type-5-like [K02729; EC 3.4.25.1]
* 119667538: proteasome subunit alpha type-5-like [K02729; EC 3.4.25.1]
* 119667539: proteasome subunit alpha type-5-like [K02729; EC 3.4.25.1]
* 119670623: uncharacterized protein LOC119670623 [K02729; EC 3.4.25.1]
* 119671776: uncharacterized protein LOC119671776 [K02729; EC 3.4.25.1]
* 119674897: proteasome subunit alpha type-5-like [K02729; EC 3.4.25.1]
* 119677007: proteasome subunit alpha type-5-like [K02729; EC 3.4.25.1]
* Prosalpha5 (119682295): proteasome subunit alpha type-5 [K02729; EC 3.4.25.1]
* 119687176: proteasome subunit alpha type-5-like [K02729; EC 3.4.25.1]
* 119690197: proteasome subunit alpha type-5-like [K02729; EC 3.4.25.1]
* 119675956: proteasome subunit alpha type-1-like [K02725; EC 3.4.25.1]
* 119675960: proteasome subunit alpha type-1-like [K02725; EC 3.4.25.1]
* Prosalpha6 (119683418): proteasome subunit alpha type-1 [K02725; EC 3.4.25.1]
* 119685780: proteasome subunit alpha type-1-like [K02725; EC 3.4.25.1]
* 119686504: proteasome subunit alpha type-1-like [K02725; EC 3.4.25.1]
* 119664753: proteasome subunit alpha type-3-like [K02727; EC 3.4.25.1]
* 119674481: proteasome subunit alpha type-3-like [K02727; EC 3.4.25.1]
* Prosalpha7 (119679483): proteasome subunit alpha type-3 [K02727; EC 3.4.25.1]
* 119682166: proteasome subunit alpha type-3-like [K02727; EC 3.4.25.1]
* 119682408: proteasome subunit alpha type-3-like [K02727; EC 3.4.25.1]
* 119689232: proteasome subunit alpha type-3-like [K02727; EC 3.4.25.1]
* 119689506: proteasome subunit alpha type-3-like [K02727; EC 3.4.25.1]
* 119679708: proteasome subunit beta type-6-like [K02738; EC 3.4.25.1]
* Prosbeta1 (119679856): proteasome subunit beta type-6 [K02738; EC 3.4.25.1]
* 119686319: proteasome subunit beta type-6-like [K02738; EC 3.4.25.1]
* Prosbeta2 (119672406): proteasome subunit beta type-7 [K02739; EC 3.4.25.1]
* 119677041: proteasome subunit beta type-3-like [K02735; EC 3.4.25.1]
* Prosbeta3 (119685210): proteasome subunit beta type-3 [K02735; EC 3.4.25.1]
* 119688735: proteasome subunit beta type-3-like [K02735; EC 3.4.25.1]
* Prosbeta4 (119688149): probable proteasome subunit beta type-2 [K02734; EC 3.4.25.1]
* 119689990: proteasome subunit beta type-2-like [K02734; EC 3.4.25.1]
* 119677929: proteasome subunit beta type-5-like [K02737; EC 3.4.25.1]
* Prosbeta5 (119683650): proteasome subunit beta type-5 [K02737; EC 3.4.25.1]
* 119661832: proteasome subunit beta type-1-like isoform X1 [K02732; EC 3.4.25.1]
* Prosbeta6 (119668141): proteasome subunit beta type-1 [K02732; EC 3.4.25.1]
* 119667947: proteasome subunit beta type-4-like [K02736; EC 3.4.25.1]
* 119677759: proteasome subunit beta type-4-like [K02736; EC 3.4.25.1]
* Prosbeta7 (119679650): proteasome subunit beta type-4 [K02736; EC 3.4.25.1]
* 119679955: proteasome subunit beta type-4-like [K02736; EC 3.4.25.1]
* 119662142: proteasome inhibitor PI31 subunit-like [K06700]
* 119669061: proteasome inhibitor PI31 subunit-like isoform X1 [K06700]
* 119677840: proteasome inhibitor PI31 subunit-like [K06700]
* 119681428: proteasome inhibitor PI31 subunit-like [K06700]
* 119681885: proteasome inhibitor PI31 subunit-like [K06700]
* 119682324: bromodomain-containing protein DDB_G0280777-like isoform X1 [K06700]
* 119682334: proteasome inhibitor PI31 subunit-like [K06700]
* 119685332: uncharacterized protein LOC119685332 isoform X1 [K06700]
* 119689893: proteasome inhibitor PI31 subunit-like [K06700]
* Pomp (119689641): proteasome maturation protein [K11599]
